Polypeptide chain elongation in Candidatus Neoehrlichia procyonis str. RAC413

Class: Protein biosynthesis. Proteins placed by automatic annotation (unreviewed entries).

Other members. Genes: efp (NLO413_0072, A0A0F3NLR3)
